UDP-N-acetyl-alpha-D-glucosamine biosynthesis in Bradyrhizobium sacchari

Class: Nucleotide-sugar biosynthesis. Proteins placed by automatic annotation (unreviewed entries).

Sub-pathway: UDP-N-acetyl-alpha-D-glucosamine from N-acetyl-alpha-D-glucosamine 1-phosphate
Step 1 of 1: UDP-N-acetylglucosamine diphosphorylase (EC 2.7.7.23); glucosamine-1-phosphate N-acetyltransferase (EC 2.3.1.157). Genes: glmU (FBZ95_10164, A0A560KKJ5)
  N-acetyl-alpha-D-glucosamine 1-phosphate + UTP + H(+) = UDP-N-acetyl-alpha-D-glucosamine + diphosphate [RHEA:13509]
  alpha-D-glucosamine 1-phosphate + acetyl-CoA = N-acetyl-alpha-D-glucosamine 1-phosphate + CoA + H(+) [RHEA:13725]
